Organism: Oryza alta
Source: MapMan bin assignment (PLAZA 5.0)

Genes assigned to this bin (2):
- GWHGAZTO073640
- GWHGAZTO088970

MapMan bin: RNA biosynthesis > RNA polymerase I-dependent transcription > basal transcription factor (TFIa/RRN3)
Identifier: 15.2.1
Parent bin: RNA biosynthesis > RNA polymerase I-dependent transcription
